MapMan bin: Protein biosynthesis > translation elongation > eEF2 mRNA-translocation factor activity > regulatory eEF2 diphthamide-modification > diphthamide biosynthesis chaperone (DPH3)
Species: Solanum lycopersicum
Database: MapMan bin assignment (PLAZA 5.0)
Identifier: 17.5.2.2.3
Parent bin: Protein biosynthesis > translation elongation > eEF2 mRNA-translocation factor activity > regulatory eEF2 diphthamide-modification

Genes assigned to this bin (2):
- Solyc10g081820.3
- LOC101250348 (uncharacterized LOC101250348)
